# Chromatin organisation > post-translational histone modification > histone acetylation > NuA4 histone acetyltransferase complex > module shared with NuA4/SWR1 complexes > component ARP4

Organism: Vanilla planifolia
Source: MapMan bin assignment (PLAZA 5.0)

Genes assigned to this bin (1):
- HPP92_025882

Identifier: 12.3.1.1.5.1
Parent bin: Chromatin organisation > post-translational histone modification > histone acetylation > NuA4 histone acetyltransferase complex > module shared with NuA4/SWR1 complexes
